# Homologous recombination - Collinsella sp. zg1085
KEGG pathway coll03440
Organism: Collinsella sp. zg1085 (Prokaryotes > Bacteria > Actinomycetota > Collinsella)
Derived from the reference map by orthology, which does not show that the pathway is active here.
Class: Genetic Information Processing > Replication and repair

Homologous recombination (HR) is essential for the accurate repair of DNA double-strand breaks (DSBs), potentially lethal lesions. HR takes place in the late S-G2 phase of the cell cycle and involves the generation of a single-stranded region of DNA, followed by strand invasion, formation of a Holliday junction, DNA synthesis using the intact strand as a template, branch migration and resolution. It is investigated that RecA/Rad51 family proteins play a central role. The breast cancer susceptibility protein Brca2 and the RecQ helicase BLM (Bloom syndrome mutated) are tumor suppressors that maintain genome integrity, at least in part, through HR.

## Genes
- recJ (KPC83_03090): single-stranded-DNA-specific exonuclease RecJ [K07462; EC 3.1.-.-]
- ssb (KPC83_00085): single-stranded DNA-binding protein [K03111]
- ssb (KPC83_03000): single-stranded DNA-binding protein [K03111]
- recF (KPC83_00015): DNA replication/repair protein RecF [K03629]
- recO (KPC83_03770): DNA repair protein RecO [K03584]
- recR (KPC83_01285): recombination mediator RecR [K06187]
- recA (KPC83_03820): recombinase RecA [K03553]
- polA (KPC83_05105): DNA polymerase I [K02335; EC 2.7.7.7]
- ruvA (KPC83_05315): Holliday junction branch migration protein RuvA [K03550]
- ruvB (KPC83_05310): Holliday junction branch migration DNA helicase RuvB [K03551; EC 5.6.2.4]
- ruvC (KPC83_05320): crossover junction endodeoxyribonuclease RuvC [K01159; EC 3.1.21.10]
- recG (KPC83_04585): ATP-dependent DNA helicase RecG [K03655; EC 5.6.2.4]
- KPC83_06915: putative DNA binding domain-containing protein [K03655; EC 5.6.2.4]
- dnaE (KPC83_03215): DNA polymerase III subunit alpha [K02337; EC 2.7.7.7]
- dnaN (KPC83_00010): DNA polymerase III subunit beta [K02338; EC 2.7.7.7]
- dnaX (KPC83_01035): DNA polymerase III subunit gamma/tau [K02343; EC 2.7.7.7]
- holA (KPC83_03710): DNA polymerase III subunit delta [K02340; EC 2.7.7.7]
- holB (KPC83_05910): DNA polymerase III subunit delta' [K02341; EC 2.7.7.7]
- priA (KPC83_04675): primosomal protein N' [K04066; EC 5.6.2.4]
